RNA polymerase in Candidatus Midichloria mitochondrii IricVA

Genome GCF_000219355.1 (Alphaproteobacteria); 5 of 16 orthologous groups present.

- RpoA, DNA-directed RNA polymerase, alpha subunit/40 kD subunit (COG0202): MIDI_RS00230 (WP_041185591.1, 342 aa)
- RpoB, DNA-directed RNA polymerase, beta subunit/140 kD subunit (COG0085): MIDI_RS02525 (WP_202795477.1, 1371 aa)
- RpoD, DNA-directed RNA polymerase, sigma subunit (sigma70/sigma32) (COG0568): MIDI_RS03645 (WP_013951229.1, 288 aa), MIDI_RS04975 (WP_013951488.1, 629 aa)
- RpoN, DNA-directed RNA polymerase specialized sigma subunit, sigma54 homolog (COG1508): MIDI_RS02070 (WP_041185372.1, 433 aa)
- RpoZ, DNA-directed RNA polymerase, subunit K/omega (COG1758): MIDI_RS00050 (WP_013950554.1, 123 aa)
Not found in this genome: RpoC (COG0086), RpoE (COG1595), RpoE (COG3343), RpoEps (COG5503), RpoF (COG1460), FliA (COG1191), RPB5 (COG2012), RPB7 (COG1095), RPB9 (COG1594), RPB11 (COG1761), RPC10 (COG1996)
